# Inositol phosphate metabolism - Pseudonaja textilis (eastern brown snake)
KEGG pathway ptex00562
Organism: Pseudonaja textilis (eastern brown snake) (Eukaryotes > Animals > Reptiles > Squamata)
Derived from the reference map by orthology, which does not show that the pathway is active here.
Class: Metabolism > Carbohydrate metabolism

[Inositol phosphate metabolism, PI=> PIP2 => Ins(1,4,5)P3 => Ins(1,3,4,5)P4 (module M00130, complete in this genome)]
Step 1: 1-Phosphatidyl-D-myo-inositol => 1-Phosphatidyl-1D-myo-inositol 4-phosphate. ATP + 1-Phosphatidyl-D-myo-inositol <=> ADP + 1-Phosphatidyl-1D-myo-inositol 4-phosphate (R03361, EC 2.7.1.67). Catalysed by phosphatidylinositol 4-kinase A: PI4KA (113446533); phosphatidylinositol 4-kinase type 2: PI4K2B (113435748), PI4K2A (113436687); phosphatidylinositol 4-kinase B: PI4KB (113454429).
Step 2: 1-Phosphatidyl-1D-myo-inositol 4-phosphate => 1-Phosphatidyl-D-myo-inositol 4,5-bisphosphate. ATP + 1-Phosphatidyl-1D-myo-inositol 4-phosphate <=> ADP + 1-Phosphatidyl-D-myo-inositol 4,5-bisphosphate (R03469, EC 2.7.1.68). Catalysed by 1-phosphatidylinositol-4-phosphate 5-kinase: PIP5K1C (113435317), PIP5K1B (113438424), 113452727, PIP5K1A (113452730); phosphatidylinositol-4-phosphate 5-kinase-like protein 1: PIP5KL1 (113443838).
Step 3: 1-Phosphatidyl-D-myo-inositol 4,5-bisphosphate => D-myo-Inositol 1,4,5-trisphosphate. 1-Phosphatidyl-D-myo-inositol 4,5-bisphosphate + H2O <=> D-myo-Inositol 1,4,5-trisphosphate + 1,2-Diacyl-sn-glycerol (R03435, EC 3.1.4.11). Catalysed by phosphatidylinositol phospholipase C, gamma-1: PLCG1 (113434416), 113452797; phosphatidylinositol phospholipase C, delta: PLCD4 (113441185), PLCD3 (113447825), PLCD1 (113447962); phosphatidylinositol phospholipase C, beta: PLCB2 (113442603), PLCB4 (113442692), PLCB1 (113442728), PLCB3 (113446578); phosphatidylinositol phospholipase C, gamma-2: PLCG2 (113445120); phosphatidylinositol phospholipase C, epsilon: PLCE1 (113442741); phosphatidylinositol phospholipase C, zeta: PLCZ1 (113437895), 113437903; phosphatidylinositol phospholipase C, eta: PLCH1 (113439724), PLCH2 (113446302).
Step 4: D-myo-Inositol 1,4,5-trisphosphate => 1D-myo-Inositol 1,3,4,5-tetrakisphosphate. ATP + D-myo-Inositol 1,4,5-trisphosphate <=> ADP + 1D-myo-Inositol 1,3,4,5-tetrakisphosphate (R03433, EC 2.7.1.127). Catalysed by 1D-myo-inositol-triphosphate 3-kinase: ITPKB (113433214), ITPKA (113442333), ITPKC (113450333).

[Inositol phosphate metabolism, Ins(1,3,4,5)P4 => Ins(1,3,4)P3 => myo-inositol (module M00131, complete in this genome)]
Step 1: 1D-myo-Inositol 1,3,4,5-tetrakisphosphate => 1D-myo-Inositol 1,3,4-trisphosphate. 1D-myo-Inositol 1,3,4,5-tetrakisphosphate + H2O <=> 1D-myo-Inositol 1,3,4-trisphosphate + Orthophosphate (R03430, EC 3.1.3.56). Catalysed by inositol polyphosphate 5-phosphatase INPP5A: INPP5A (113442748); inositol polyphosphate 5-phosphatase INPP5J/K: INPP5K (113450003), INPP5J (113450867).
Step 2: 1D-myo-Inositol 1,3,4-trisphosphate => D-myo-Inositol 3,4-bisphosphate. 1D-myo-Inositol 1,3,4-trisphosphate + H2O <=> D-myo-Inositol 3,4-bisphosphate + Orthophosphate (R03427, EC 3.1.3.57). Catalysed by inositol polyphosphate 1-phosphatase: INPP1 (113447319).
Step 3: D-myo-Inositol 3,4-bisphosphate => 1D-myo-Inositol 3-phosphate. D-myo-Inositol 3,4-bisphosphate + H2O <=> 1D-myo-Inositol 3-phosphate + Orthophosphate (R04372, EC 3.1.3.66). Catalysed by inositol polyphosphate-4-phosphatase: INPP4B (113434736), INPP4A (113440893).
Step 4: 1D-myo-Inositol 3-phosphate => myo-Inositol. 1D-myo-Inositol 3-phosphate + H2O <=> myo-Inositol + Orthophosphate (R01187, EC 3.1.3.25). Catalysed by myo-inositol-1(or 4)-monophosphatase: IMPA2 (113435526), IMPA1 (113439943).

[Inositol phosphate metabolism, Ins(1,3,4)P3 => phytate (module M00132, complete in this genome)]
Step 1: 1D-myo-Inositol 1,3,4-trisphosphate => 1D-myo-Inositol 1,3,4,6-tetrakisphosphate. ATP + 1D-myo-Inositol 1,3,4-trisphosphate <=> ADP + 1D-myo-Inositol 1,3,4,6-tetrakisphosphate (R03429, EC 2.7.1.159). Catalysed by inositol-1,3,4-trisphosphate 5/6-kinase / inositol-tetrakisphosphate 1-kinase: ITPK1 (113444506).
Step 2: 1D-myo-Inositol 1,3,4,6-tetrakisphosphate => 1D-myo-Inositol 1,3,4,5,6-pentakisphosphate. ATP + 1D-myo-Inositol 1,3,4,6-tetrakisphosphate <=> ADP + 1D-myo-Inositol 1,3,4,5,6-pentakisphosphate (R03478, EC 2.7.1.140). Catalysed by inositol-polyphosphate multikinase: IPMK (113444629).
Step 3: 1D-myo-Inositol 1,3,4,5,6-pentakisphosphate => Phytic acid. Phytic acid + ADP <=> 1D-myo-Inositol 1,3,4,5,6-pentakisphosphate + ATP (R05202, EC 2.7.1.158). Catalysed by inositol-pentakisphosphate 2-kinase: IPPK (113453021).

[Further reactions]
- 1-Phosphatidyl-D-myo-inositol => Inositol 1-phosphate. 1-Phosphatidyl-D-myo-inositol + H2O <=> Inositol 1-phosphate + 1,2-Diacyl-sn-glycerol (R03332, EC 3.1.4.11, 4.6.1.13). Catalysed by phosphatidylinositol phospholipase C, gamma-1: PLCG1, 113452797; 1-phosphatidylinositol phosphodiesterase: 113444839; phosphatidylinositol phospholipase C, delta: PLCD4, PLCD3, PLCD1; phosphatidylinositol phospholipase C, beta: PLCB2, PLCB4, PLCB1, PLCB3; phosphatidylinositol phospholipase C, gamma-2: PLCG2; phosphatidylinositol phospholipase C, epsilon: PLCE1; phosphatidylinositol phospholipase C, zeta: PLCZ1, 113437903; phosphatidylinositol phospholipase C, eta: PLCH1, PLCH2.
- Inositol 1-phosphate => myo-Inositol. Inositol 1-phosphate + H2O <=> myo-Inositol + Orthophosphate (R01185, EC 3.1.3.25). Catalysed by myo-inositol-1(or 4)-monophosphatase: IMPA2, IMPA1.
- 3-Oxopropanoate => Acetyl-CoA. 3-Oxopropanoate + CoA + NAD+ <=> Acetyl-CoA + CO2 + NADH + H+ (R00705, EC 1.2.1.18, 1.2.1.27). Catalysed by malonate-semialdehyde dehydrogenase (acetylating) / methylmalonate-semialdehyde dehydrogenase: ALDH6A1 (113443402).
- 3-Oxopropanoate => Acetyl-CoA. 3-Oxopropanoate + CoA + NADP+ <=> Acetyl-CoA + CO2 + NADPH + H+ (R00706, EC 1.2.1.18). Catalysed by malonate-semialdehyde dehydrogenase (acetylating) / methylmalonate-semialdehyde dehydrogenase: ALDH6A1.
- Glycerone phosphate => D-Glyceraldehyde 3-phosphate. D-Glyceraldehyde 3-phosphate <=> Glycerone phosphate (R01015, EC 5.3.1.1). Catalysed by triosephosphate isomerase (TIM): TPI1 (113444550).
- myo-Inositol => D-Glucuronate. myo-Inositol + Oxygen <=> D-Glucuronate + H2O (R01184, EC 1.13.99.1). Catalysed by inositol oxygenase: MIOX (113451964).
- myo-Inositol => 1-Phosphatidyl-D-myo-inositol. CDP-diacylglycerol + myo-Inositol <=> CMP + 1-Phosphatidyl-D-myo-inositol (R01802, EC 2.7.8.11). Catalysed by CDP-diacylglycerol--inositol 3-phosphatidyltransferase: CDIPT (113443556).
- 1-Phosphatidyl-D-myo-inositol => 1-Phosphatidyl-1D-myo-inositol 3-phosphate. ATP + 1-Phosphatidyl-D-myo-inositol <=> ADP + 1-Phosphatidyl-1D-myo-inositol 3-phosphate (R03362, EC 2.7.1.137, 2.7.1.154). Catalysed by phosphatidylinositol 3-kinase: PIK3C3 (113444941); phosphatidylinositol-4-phosphate 3-kinase: PIK3C2A (113440247), PIK3C2B (113446096).
- 1-Phosphatidyl-1D-myo-inositol 3-phosphate => 1-Phosphatidyl-D-myo-inositol. 1-Phosphatidyl-1D-myo-inositol 3-phosphate + H2O <=> 1-Phosphatidyl-D-myo-inositol + Orthophosphate (R03363, EC 3.1.3.64, 3.1.3.67). Catalysed by myotubularin: MTM1 (113437750); phosphatidylinositol-3,4,5-trisphosphate 3-phosphatase and dual-specificity protein phosphatase PTEN: PTEN (113449026).
- Phosphatidylinositol-3,4,5-trisphosphate => 1-Phosphatidyl-D-myo-inositol 4,5-bisphosphate. Phosphatidylinositol-3,4,5-trisphosphate + H2O <=> 1-Phosphatidyl-D-myo-inositol 4,5-bisphosphate + Orthophosphate (R04513, EC 3.1.3.67). Catalysed by phosphatidylinositol-3,4,5-trisphosphate 3-phosphatase and dual-specificity protein phosphatase PTEN: PTEN.
- 1-Phosphatidyl-D-myo-inositol 4,5-bisphosphate => 1-Phosphatidyl-1D-myo-inositol 4-phosphate. 1-Phosphatidyl-D-myo-inositol 4,5-bisphosphate + H2O <=> 1-Phosphatidyl-1D-myo-inositol 4-phosphate + Orthophosphate (R04404, EC 3.1.3.36). Catalysed by inositol polyphosphate 5-phosphatase INPP5B/F: OCRL (113437818); inositol polyphosphate 5-phosphatase INPP5E: INPP5E (113448459); synaptojanin: SYNJ1 (113436276), SYNJ2 (113439266).
- 1-Phosphatidyl-1D-myo-inositol 4-phosphate => 1-Phosphatidyl-1D-myo-inositol 3,4-bisphosphate. ATP + 1-Phosphatidyl-1D-myo-inositol 4-phosphate <=> ADP + 1-Phosphatidyl-1D-myo-inositol 3,4-bisphosphate (R05795, EC 2.7.1.154). Catalysed by phosphatidylinositol-4-phosphate 3-kinase: PIK3C2A, PIK3C2B.
- 1-Phosphatidyl-1D-myo-inositol 3,4-bisphosphate => 1-Phosphatidyl-1D-myo-inositol 3-phosphate. 1-Phosphatidyl-1D-myo-inositol 3,4-bisphosphate + H2O <=> 1-Phosphatidyl-1D-myo-inositol 3-phosphate + Orthophosphate (R07299, EC 3.1.3.66). Catalysed by inositol polyphosphate-4-phosphatase: INPP4B, INPP4A.
- 1-Phosphatidyl-1D-myo-inositol 3-phosphate => 1-Phosphatidyl-1D-myo-inositol 3,5-bisphosphate. ATP + 1-Phosphatidyl-1D-myo-inositol 3-phosphate <=> ADP + 1-Phosphatidyl-1D-myo-inositol 3,5-bisphosphate (R05802, EC 2.7.1.150). Catalysed by 1-phosphatidylinositol-3-phosphate 5-kinase: PIKFYVE (113441007).
- 1-Phosphatidyl-1D-myo-inositol 3,5-bisphosphate => 1-Phosphatidyl-1D-myo-inositol 5-phosphate. 1-Phosphatidyl-1D-myo-inositol 3,5-bisphosphate + H2O <=> 1-Phosphatidyl-1D-myo-inositol 5-phosphate + Orthophosphate (R10928, EC 3.1.3.95). Catalysed by myotubularin: MTM1; myotubularin-related protein 1/2: MTMR1 (113437936), MTMR2 (113440457); myotubularin-related protein 3/4: MTMR4 (113441426), MTMR3 (113448064); myotubularin-related protein 6/7/8: MTMR7 (113434664), MTMR8 (113437922), MTMR6 (113441661); myotubularin-related protein 14: MTMR14 (113447631).
- 1-Phosphatidyl-1D-myo-inositol 5-phosphate => 1-Phosphatidyl-D-myo-inositol 4,5-bisphosphate. ATP + 1-Phosphatidyl-1D-myo-inositol 5-phosphate <=> ADP + 1-Phosphatidyl-D-myo-inositol 4,5-bisphosphate (R05803, EC 2.7.1.149). Catalysed by 1-phosphatidylinositol-5-phosphate 4-kinase: PIP4K2A (113440090), PIP4K2C (113444842), PIP4K2B (113449788).
- 1-Phosphatidyl-D-myo-inositol 4,5-bisphosphate => Phosphatidylinositol-3,4,5-trisphosphate. ATP + 1-Phosphatidyl-D-myo-inositol 4,5-bisphosphate <=> ADP + Phosphatidylinositol-3,4,5-trisphosphate (R04545, EC 2.7.1.153). Catalysed by phosphatidylinositol-4,5-bisphosphate 3-kinase catalytic subunit alpha/beta/delta: PIK3CB (113436835), PIK3CA (113439753), PIK3CD (113446168); phosphatidylinositol-4,5-bisphosphate 3-kinase catalytic subunit gamma: PIK3CG (113436774).
- Phosphatidylinositol-3,4,5-trisphosphate => 1-Phosphatidyl-1D-myo-inositol 3,4-bisphosphate. Phosphatidylinositol-3,4,5-trisphosphate + H2O <=> 1-Phosphatidyl-1D-myo-inositol 3,4-bisphosphate + Orthophosphate (R09827, EC 3.1.3.36, 3.1.3.86). Catalysed by inositol polyphosphate 5-phosphatase INPP5B/F: OCRL; phosphatidylinositol-3,4,5-trisphosphate 5-phosphatase 1: INPP5D (113436740); phosphatidylinositol-3,4,5-trisphosphate 5-phosphatase 2: INPPL1 (113451123); inositol polyphosphate 5-phosphatase INPP5E: INPP5E; synaptojanin: SYNJ1, SYNJ2.
- 1-Phosphatidyl-1D-myo-inositol 3,5-bisphosphate => 1-Phosphatidyl-1D-myo-inositol 3-phosphate. 1-Phosphatidyl-1D-myo-inositol 3,5-bisphosphate + H2O <=> 1-Phosphatidyl-1D-myo-inositol 3-phosphate + Orthophosphate (R12124, EC 3.1.3.-). Catalysed by phosphatidylinositol 3,5-bisphosphate 5-phosphatase: FIG4 (113455331).
- 1-Phosphatidyl-1D-myo-inositol 4-phosphate => 1-Phosphatidyl-D-myo-inositol. 1-Phosphatidyl-1D-myo-inositol 4-phosphate + H2O <=> 1-Phosphatidyl-D-myo-inositol + Orthophosphate (R11680, EC 3.1.3.-). Catalysed by phosphatidylinositol 4-phosphatase: SACM1L (113447573); phosphatidylinositol 4-phosphatase: INPP5F (113439147).
- D-myo-Inositol 1,4,5-trisphosphate => 1D-myo-Inositol 1,4-bisphosphate. D-myo-Inositol 1,4,5-trisphosphate + H2O <=> 1D-myo-Inositol 1,4-bisphosphate + Orthophosphate (R03394, EC 3.1.3.56). Catalysed by inositol polyphosphate 5-phosphatase INPP5A: INPP5A; inositol polyphosphate 5-phosphatase INPP5J/K: INPP5K, INPP5J.
- 1D-myo-Inositol 1,4-bisphosphate => myo-Inositol 4-phosphate. 1D-myo-Inositol 1,4-bisphosphate + H2O <=> myo-Inositol 4-phosphate + Orthophosphate (R03393, EC 3.1.3.57). Catalysed by inositol polyphosphate 1-phosphatase: INPP1.
- myo-Inositol 4-phosphate => myo-Inositol. myo-Inositol 4-phosphate + H2O <=> myo-Inositol + Orthophosphate (R01186, EC 3.1.3.25). Catalysed by myo-inositol-1(or 4)-monophosphatase: IMPA2, IMPA1.
- D-myo-Inositol 1,4,5-trisphosphate => 1D-myo-Inositol 1,4,5,6-tetrakisphosphate. ATP + D-myo-Inositol 1,4,5-trisphosphate <=> ADP + 1D-myo-Inositol 1,4,5,6-tetrakisphosphate (R05800, EC 2.7.1.151). Catalysed by inositol-polyphosphate multikinase: IPMK.
- 1D-myo-Inositol 1,4,5,6-tetrakisphosphate => 1D-myo-Inositol 1,3,4,5,6-pentakisphosphate. ATP + 1D-myo-Inositol 1,4,5,6-tetrakisphosphate <=> ADP + 1D-myo-Inositol 1,3,4,5,6-pentakisphosphate (R05801, EC 2.7.1.151). Catalysed by inositol-polyphosphate multikinase: IPMK.
- 1D-myo-Inositol 1,3,4,5-tetrakisphosphate => D-myo-Inositol 1,4,5-trisphosphate. 1D-myo-Inositol 1,3,4,5-tetrakisphosphate + H2O <=> D-myo-Inositol 1,4,5-trisphosphate + Orthophosphate (R03434, EC 3.1.3.62). Catalysed by multiple inositol-polyphosphate phosphatase / 2,3-bisphosphoglycerate 3-phosphatase: MINPP1 (113449012).
- 1D-myo-Inositol 1,3,4-trisphosphate => 1D-myo-Inositol 1,3,4,5-tetrakisphosphate. ATP + 1D-myo-Inositol 1,3,4-trisphosphate <=> ADP + 1D-myo-Inositol 1,3,4,5-tetrakisphosphate (R03428, EC 2.7.1.159). Catalysed by inositol-1,3,4-trisphosphate 5/6-kinase / inositol-tetrakisphosphate 1-kinase: ITPK1.
- Phytic acid => 1-Diphosinositol pentakisphosphate. ATP + Phytic acid <=> ADP + 1-Diphosinositol pentakisphosphate (R05799, EC 2.7.4.24). Catalysed by inositol-hexakisphosphate/diphosphoinositol-pentakisphosphate 1-kinase: PPIP5K1 (113442107), PPIP5K2 (113448696).
- 1-Diphosinositol pentakisphosphate => 1D-myo-Inositol 1,5-bis(diphosphate) 2,3,4,6-tetrakisphosphate. ATP + 1-Diphosinositol pentakisphosphate <=> ADP + 1D-myo-Inositol 1,5-bis(diphosphate) 2,3,4,6-tetrakisphosphate (R10548, EC 2.7.4.21). Catalysed by inositol-hexakisphosphate 5-kinase: IP6K3 (113446973), 113447780, IP6K2 (113452076), IP6K1 (113454587).
- Phytic acid => 5-PP-InsP5. ATP + Phytic acid <=> ADP + 5-PP-InsP5 (R09087, EC 2.7.4.21). Catalysed by inositol-hexakisphosphate 5-kinase: IP6K3, 113447780, IP6K2, IP6K1.
- 5-PP-InsP5 => 1D-myo-Inositol 1,5-bis(diphosphate) 2,3,4,6-tetrakisphosphate. ATP + 5-PP-InsP5 <=> ADP + 1D-myo-Inositol 1,5-bis(diphosphate) 2,3,4,6-tetrakisphosphate (R08964, EC 2.7.4.24). Catalysed by inositol-hexakisphosphate/diphosphoinositol-pentakisphosphate 1-kinase: PPIP5K1, PPIP5K2.
- D-myo-Inositol 1,3-bisphosphate => Inositol 1-phosphate. D-myo-Inositol 1,3-bisphosphate + H2O <=> Inositol 1-phosphate + Orthophosphate (R03330, EC 3.1.3.64). Catalysed by myotubularin: MTM1.
- 1D-myo-Inositol 3,4,5,6-tetrakisphosphate <=> 1D-myo-Inositol 1,3,4,5,6-pentakisphosphate. ATP + 1D-myo-Inositol 3,4,5,6-tetrakisphosphate <=> ADP + 1D-myo-Inositol 1,3,4,5,6-pentakisphosphate (R03479, EC 2.7.1.134). Catalysed by inositol-1,3,4-trisphosphate 5/6-kinase / inositol-tetrakisphosphate 1-kinase: ITPK1.
- D-Glucose 6-phosphate <=> 1D-myo-Inositol 3-phosphate (R07324, EC 5.5.1.4). Catalysed by myo-inositol-1-phosphate synthase: ISYNA1 (113435219).

[Modules complete in this genome]
- Inositol phosphate metabolism, PI=> PIP2 => Ins(1,4,5)P3 => Ins(1,3,4,5)P4 (M00130)
- Inositol phosphate metabolism, Ins(1,3,4,5)P4 => Ins(1,3,4)P3 => myo-inositol (M00131)
- Inositol phosphate metabolism, Ins(1,3,4)P3 => phytate (M00132)
